Organism: Avicennia marina
Source: MapMan bin assignment (PLAZA 5.0)

Susceptibility factor (1):
MSTRG.1284

Resistance factor (2):
MSTRG.8120, MSTRG.27501

MapMan bin: External stimuli response > virus > virus infection
Identifier: 26.11.3
Parent bin: External stimuli response > virus
Child terms with annotated genes: External stimuli response > virus > virus infection > susceptibility factor (EXA1) (1); External stimuli response > virus > virus infection > resistance factor (BTR1) (2)
